One subsystem of AGORA2 Reyranella massiliensis 521, a genome-scale metabolic model of Reyranella massiliensis 521, version 2.01: 4 reactions and 11 genes.

reaction | equation | compartment | EC | gene rule | PMID
protocatechuate 3,4-dioxygenase | Protocatechuate + O2 -> 3-Carboxy-cis,cis-muconate + 2 H+ | cytosol | 1.13.11.3 | BN60_RS19695 or BN60_RS19700 | -
2-Carboxy-2,5-dihydro-5-oxofuran-2-acetate lyase (decyclizing) | 2-Carboxy-2,5-dihydro-5-oxofuran-2-acetate <-> 3-Carboxy-cis,cis-muconate + H+ | cytosol | 5.5.1.2 | BN60_RS19690 | -
4-carboxymuconolactone decarboxylase | 2-Carboxy-2,5-dihydro-5-oxofuran-2-acetate + H+ -> 5-Oxo-4,5-dihydrofuran-2-acetate + CO2 | cytosol | 4.1.1.44 | BN60_RS25110 or BN60_RS27330 or BN60_RS23810 or BN60_RS12435 | -
3-oxoadipate enol-lactone hydrolase | 5-Oxo-4,5-dihydrofuran-2-acetate + H2O -> 3-Oxoadipate + H+ | cytosol | 3.1.1.24 | BN60_RS02255 or BN60_RS08730 or BN60_RS18235 or BN60_RS00735 | -

Subsystem: Benzoate degradation